A KEGG organism pathway
Organism: Chromobacterium violaceum (Prokaryotes > Bacteria > Betaproteobacteria > Chromobacterium)
The steps and any description are KEGG's general ones. This genome's genes are matched to them by orthology.

Reactions:
D-Glucose 1-phosphate => dTDP-glucose. dTTP + D-Glucose 1-phosphate <=> Diphosphate + dTDP-glucose (R02328, EC 2.7.7.24). Catalysed by glucose-1-phosphate thymidylyltransferase: rfbA (CV_4012).
dTDP-glucose => dTDP-4-oxo-6-deoxy-D-glucose. dTDP-glucose <=> dTDP-4-oxo-6-deoxy-D-glucose + H2O (R06513, EC 4.2.1.46). Catalysed by dTDP-glucose 4,6-dehydratase: rmlB (CV_4010).

The pathway described above: Acarbose and validamycin biosynthesis - Chromobacterium violaceum
KEGG pathway cvi00525
Class: Metabolism > Biosynthesis of other secondary metabolites
